Thiamine metabolism - Prevotella intermedia
KEGG pathway pit00730
Organism: Prevotella intermedia (Prokaryotes > Bacteria > Bacteroidota > Prevotella)
Genes are placed on KEGG's reference pathway by orthology. The organism may not use every step.
Class: Metabolism > Metabolism of cofactors and vitamins

Thiamine biosynthesis, archaea, AIR (+ NAD+) => TMP/TPP (module M00896, complete in this genome):
Step 1: Glycine + NAD+ => ADP-5-ethyl-4-methylthiazole-2-carboxylate. NAD+ + Glycine + Hydrogen sulfide <=> Nicotinamide + ADP-5-ethyl-4-methylthiazole-2-carboxylate + 3 H2O (R12026, EC 2.4.2.59). Catalysed by sulfide-dependent adenosine diphosphate thiazole synthase: PIN17_A0608.
Step 2: ADP-5-ethyl-4-methylthiazole-2-carboxylate => 2-(2-Carboxy-4-methylthiazol-5-yl)ethyl phosphate. Reaction R10711. No gene is listed for this step.
Step 3: New starting compound: Aminoimidazole ribotide => 4-Amino-2-methyl-5-(phosphooxymethyl)pyrimidine. Aminoimidazole ribotide + S-Adenosyl-L-methionine <=> 4-Amino-2-methyl-5-(phosphooxymethyl)pyrimidine + 5'-Deoxyadenosine + L-Methionine + Formate + CO (R03472, EC 4.1.99.17). Catalysed by phosphomethylpyrimidine synthase: thiC (PIN17_A0609).
Step 4: 4-Amino-2-methyl-5-(phosphooxymethyl)pyrimidine => 4-Amino-5-hydroxymethyl-2-methylpyrimidine diphosphate. ATP + 4-Amino-2-methyl-5-(phosphooxymethyl)pyrimidine <=> ADP + 4-Amino-5-hydroxymethyl-2-methylpyrimidine diphosphate (R04509, EC 2.7.4.7). Catalysed by hydroxymethylpyrimidine/phosphomethylpyrimidine kinase: thiD (PIN17_A0611), PIN17_A0736.
Step 5: 4-Amino-5-hydroxymethyl-2-methylpyrimidine diphosphate + 2-(2-Carboxy-4-methylthiazol-5-yl)ethyl phosphate => Thiamin monophosphate. 4-Amino-5-hydroxymethyl-2-methylpyrimidine diphosphate + 2-(2-Carboxy-4-methylthiazol-5-yl)ethyl phosphate <=> Thiamin monophosphate + Diphosphate + CO2 (R10712, EC 2.5.1.3). Catalysed by thiamine-phosphate pyrophosphorylase: PIN17_A0607, thiE (PIN17_A0610), PIN17_A1631.
Step 6: Thiamin monophosphate => Thiamin diphosphate. ATP + Thiamin monophosphate <=> ADP + Thiamin diphosphate (R00617, EC 2.7.4.16). Catalysed by thiamine-monophosphate kinase: PIN17_A1801.

Thiamine salvage pathway, HMP/HET => TMP (module M00899, partly present):
Step 1: 5-(2-Hydroxyethyl)-4-methylthiazole => 4-Methyl-5-(2-phosphooxyethyl)thiazole. Reaction R04448. No gene is listed for this step.
Step 2: New starting compound: 4-Amino-5-hydroxymethyl-2-methylpyrimidine => 4-Amino-2-methyl-5-(phosphooxymethyl)pyrimidine. ATP + 4-Amino-5-hydroxymethyl-2-methylpyrimidine <=> ADP + 4-Amino-2-methyl-5-(phosphooxymethyl)pyrimidine (R03471, EC 2.7.1.49). Catalysed by hydroxymethylpyrimidine/phosphomethylpyrimidine kinase: thiD, PIN17_A0736.
Step 3: 4-Amino-2-methyl-5-(phosphooxymethyl)pyrimidine => 4-Amino-5-hydroxymethyl-2-methylpyrimidine diphosphate. Reaction R04509 (thiD, PIN17_A0736), as in step 4 of module M00896.
Step 4: 4-Amino-5-hydroxymethyl-2-methylpyrimidine diphosphate + 4-Methyl-5-(2-phosphooxyethyl)thiazole => Thiamin monophosphate. 4-Amino-5-hydroxymethyl-2-methylpyrimidine diphosphate + 4-Methyl-5-(2-phosphooxyethyl)thiazole <=> Diphosphate + Thiamin monophosphate (R03223, EC 2.5.1.3). Catalysed by thiamine-phosphate pyrophosphorylase: PIN17_A0607, thiE, PIN17_A1631.

Further reactions:
- Thiamin monophosphate => Thiamine. Thiamin monophosphate + H2O <=> Thiamine + Orthophosphate (R02135, EC 3.1.3.100). Catalysed by ribosome biogenesis GTPase / thiamine phosphate phosphatase: rsgA (PIN17_A0065).
- Thiamine => Thiamin diphosphate. ATP + Thiamine <=> AMP + Thiamin diphosphate (R00619, EC 2.7.6.2). Catalysed by thiamine pyrophosphokinase: PIN17_A1876.
- Thiamin diphosphate => Thiamin monophosphate. Thiamin diphosphate + H2O <=> Thiamin monophosphate + Orthophosphate (R00615, EC 3.6.1.-). Catalysed by ribosome biogenesis GTPase / thiamine phosphate phosphatase: rsgA.
- Thiamin diphosphate => Thiamin triphosphate. Thiamin diphosphate + ADP <=> Thiamin triphosphate + AMP (R11319, EC 2.7.4.3). Catalysed by adenylate kinase: PIN17_A1053.
- D-Glyceraldehyde 3-phosphate + Pyruvate => 1-Deoxy-D-xylulose 5-phosphate. Pyruvate + D-Glyceraldehyde 3-phosphate <=> 1-Deoxy-D-xylulose 5-phosphate + CO2 (R05636, EC 2.2.1.7). Catalysed by 1-deoxy-D-xylulose-5-phosphate synthase: dxs (PIN17_A0425).

Modules complete in this genome:
- Thiamine biosynthesis, archaea, AIR (+ NAD+) => TMP/TPP (M00896)
